MapMan bin: External stimuli response > light > red/far red light > phytochrome-mediated agravitropism > regulator (GIL1)
Species: Daucus carota
Database: MapMan bin assignment (PLAZA 5.0)
Identifier: 26.1.1.8.1
Parent bin: External stimuli response > light > red/far red light > phytochrome-mediated agravitropism

Genes assigned to this bin (1):
- DCAR_018940
